A KEGG organism pathway
Organism: Pseudomonas luteola (Prokaryotes > Bacteria > other Gammaproteobacteria > Pseudomonas)
The steps and any description are KEGG's general ones. This genome's genes are matched to them by orthology.

## Reactions
3-Hydroxyanthranilate => Cinnavalininate. 2 3-Hydroxyanthranilate + 4 Oxygen <=> Cinnavalininate + 2 Superoxide + 2 Hydrogen peroxide + 2 H+ (R02670, EC 1.11.1.6). Catalysed by catalase: FOB45_21225, FOB45_23100, FOB45_08090.
Indole-3-acetaldehyde => Indole-3-acetate. Indole-3-acetaldehyde + NAD+ + H2O <=> Indole-3-acetate + NADH + H+ (R02678, EC 1.2.1.3). Catalysed by aldehyde dehydrogenase (NAD+): FOB45_26515.
(Indol-3-yl)acetamide => Indole-3-acetate. (Indol-3-yl)acetamide + H2O <=> Indole-3-acetate + Ammonia (R03096, EC 3.5.1.4). Catalysed by amidase: FOB45_03700, FOB45_03785, FOB45_04630, FOB45_05945.
3-Hydroxykynurenamine => 4,8-Dihydroxyquinoline. 3-Hydroxykynurenamine + Oxygen <=> 4,8-Dihydroxyquinoline + Ammonia + Hydrogen peroxide (R04907, EC 1.4.3.4). Catalysed by monoamine oxidase: FOB45_09080.
2-Oxoadipate => Glutaryl-CoA. 2-Oxoadipate + CoA + NAD+ <=> Glutaryl-CoA + CO2 + NADH + H+ (R01933, EC 1.2.1.-). Catalysed by dihydrolipoyl dehydrogenase: lpdA (FOB45_17955); 2-oxoglutarate dehydrogenase E2 component (dihydrolipoamide succinyltransferase): odhB (FOB45_17960).
Glutaryl-CoA => Crotonoyl-CoA. Glutaryl-CoA + Electron-transferring flavoprotein <=> Crotonoyl-CoA + Reduced electron-transferring flavoprotein + CO2 (R02488, EC 1.3.8.6). Catalysed by glutaryl-CoA dehydrogenase: FOB45_03155.
Crotonoyl-CoA => (S)-3-Hydroxybutanoyl-CoA. (S)-3-Hydroxybutanoyl-CoA <=> Crotonoyl-CoA + H2O (R03026, EC 4.2.1.17). Catalysed by enoyl-CoA hydratase: FOB45_15785; 3-hydroxyacyl-CoA dehydrogenase / enoyl-CoA hydratase / 3-hydroxybutyryl-CoA epimerase / enoyl-CoA isomerase: fadB (FOB45_18525).
(S)-3-Hydroxybutanoyl-CoA => Acetoacetyl-CoA. (S)-3-Hydroxybutanoyl-CoA + NAD+ <=> Acetoacetyl-CoA + NADH + H+ (R01975, EC 1.1.1.35). Catalysed by 3-hydroxyacyl-CoA dehydrogenase / enoyl-CoA hydratase / 3-hydroxybutyryl-CoA epimerase / enoyl-CoA isomerase: fadB.
Acetoacetyl-CoA => Acetyl-CoA. 2 Acetyl-CoA <=> CoA + Acetoacetyl-CoA (R00238, EC 2.3.1.9). Catalysed by acetyl-CoA C-acetyltransferase: FOB45_20275, FOB45_02125, FOB45_07585, FOB45_15795.
5-Hydroxykynurenamine => 4,6-Dihydroxyquinoline. 5-Hydroxykynurenamine + H2O + Oxygen <=> 4,6-Dihydroxyquinoline + Ammonia + Hydrogen peroxide + H2O (R04908, EC 1.4.3.4). Catalysed by monoamine oxidase: FOB45_09080.
Serotonin => 5-Hydroxyindoleacetaldehyde. Serotonin + H2O + Oxygen <=> 5-Hydroxyindoleacetaldehyde + Ammonia + Hydrogen peroxide (R02908, EC 1.4.3.4). Catalysed by monoamine oxidase: FOB45_09080.
5-Hydroxyindoleacetaldehyde => 5-Hydroxyindoleacetate. 5-Hydroxyindoleacetaldehyde + NAD+ + H2O <=> 5-Hydroxyindoleacetate + H+ + NADH (R04903, EC 1.2.1.3). Catalysed by aldehyde dehydrogenase (NAD+): FOB45_26515.
Tryptamine => Indole-3-acetaldehyde. Tryptamine + H2O + Oxygen <=> Indole-3-acetaldehyde + Ammonia + Hydrogen peroxide (R02173, EC 1.4.3.4). Catalysed by monoamine oxidase: FOB45_09080.

The pathway described above: Tryptophan metabolism - Pseudomonas luteola
KEGG pathway plul00380
Class: Metabolism > Amino acid metabolism
